A KEGG organism pathway
Organism: Legionella lansingensis (Prokaryotes > Bacteria > other Gammaproteobacteria > Legionella)
Genes are placed on KEGG's reference pathway by orthology. The organism may not use every step.

Reaction sequence 1
1) L-Glutamate => gamma-L-Glutamyl-L-cysteine. ATP + L-Glutamate + L-Cysteine <=> ADP + Orthophosphate + gamma-L-Glutamyl-L-cysteine (R00894, EC 6.3.2.2). Catalysed by glutamate---cysteine ligase: gshA (44548918_00638); glutamate---cysteine ligase / carboxylate-amine ligase: ybdK_1 (44548918_00435), ybdK_2 (44548918_01859).
2) gamma-L-Glutamyl-L-cysteine => Glutathione. ATP + gamma-L-Glutamyl-L-cysteine + Glycine <=> ADP + Orthophosphate + Glutathione (R00497, EC 6.3.2.3). Catalysed by glutathione synthase: gshB (44548918_00639).

Further reactions
5-Oxoproline => L-Glutamate. ATP + 5-Oxoproline + 2 H2O <=> ADP + Orthophosphate + L-Glutamate (R00251, EC 3.5.2.9). Catalysed by 5-oxoprolinase (ATP-hydrolysing): acxA (44548918_02545).
NADPH + Glutathione disulfide => NADP+ + Glutathione. 2 Glutathione + NADP+ <=> Glutathione disulfide + NADPH + H+ (R00115, EC 1.8.1.7). Catalysed by glutathione reductase (NADPH): gor (44548918_00367).
Glutathione => Cys-Gly + L-Glutamate. Glutathione + H2O <=> Cys-Gly + L-Glutamate (R00494, EC 3.4.19.13). Catalysed by gamma-glutamyltranspeptidase / glutathione hydrolase: ywrD (44548918_02164), ggt (44548918_02429).
Cys-Gly => Glycine + L-Cysteine. Cys-Gly + H2O <=> L-Cysteine + Glycine (R00899, EC 3.4.11.1, 3.4.11.2). Catalysed by leucyl aminopeptidase: pepA (44548918_01996), pepB (44548918_01998); aminopeptidase N: pepN (44548918_02535).
Glutathione + L-Amino acid => (5-L-Glutamyl)-L-amino acid + Cys-Gly. Glutathione + L-Amino acid <=> Cys-Gly + (5-L-Glutamyl)-L-amino acid (R01262, EC 2.3.2.2). Catalysed by gamma-glutamyltranspeptidase / glutathione hydrolase: ywrD, ggt.
RX + Glutathione => R-S-Glutathione. RX + Glutathione <=> Halide + R-S-Glutathione (R03522, EC 2.5.1.18). Catalysed by glutathione S-transferase: gstB (44548918_00840), sspA_1 (44548918_01447).
R-S-Glutathione => R-S-Cysteinylglycine + L-Glutamate. R-S-Glutathione + H2O <=> R-S-Cysteinylglycine + L-Glutamate (R03916, EC 2.3.2.2). Catalysed by gamma-glutamyltranspeptidase / glutathione hydrolase: ywrD, ggt.
R-S-Cysteinylglycine => S-Substituted L-cysteine + Glycine. R-S-Cysteinylglycine + H2O <=> S-Substituted L-cysteine + Glycine (R04951, EC 3.4.11.1, 3.4.11.2). Catalysed by leucyl aminopeptidase: pepA, pepB; aminopeptidase N: pepN.
NADP+ => NADPH. Isocitrate + NADP+ <=> 2-Oxoglutarate + CO2 + NADPH + H+ (R00267, EC 1.1.1.42). Catalysed by isocitrate dehydrogenase: icd (44548918_01704).
NADP+ => NADPH. beta-D-Glucose 6-phosphate + NADP+ <=> D-Glucono-1,5-lactone 6-phosphate + NADPH + H+ (R02736, EC 1.1.1.363, 1.1.1.49). Catalysed by glucose-6-phosphate 1-dehydrogenase: zwf (44548918_01393).
Putrescine => Spermidine. S-Adenosylmethioninamine + Putrescine <=> 5'-Methylthioadenosine + Spermidine (R01920, EC 2.5.1.16). Catalysed by spermidine synthase: 44548918_01287.
Cadaverine => Aminopropylcadaverine. S-Adenosylmethioninamine + Cadaverine <=> 5'-Methylthioadenosine + Aminopropylcadaverine (R08359, EC 2.5.1.16). Catalysed by spermidine synthase: 44548918_01287.

The pathway described above: Glutathione metabolism - Legionella lansingensis
KEGG pathway llg00480
Class: Metabolism > Metabolism of other amino acids

Modules complete in this genome
Glutathione biosynthesis, glutamate => glutathione (M00118)
